A KEGG organism pathway
Organism: Klebsiella planticola (Prokaryotes > Bacteria > Enterobacteria > Klebsiella)
The steps and any description are KEGG's general ones. This genome's genes are matched to them by orthology.

Genes:
- B1209_03350: outer membrane channel protein TolC [K12340]
- B1209_08850: anibiotic ABC transporter [K12340]
- B1209_15715: HlyD family secretion protein [K11003]
- B1209_22330: pullulanase [K02465]
- B1209_22345: type II secretion system protein GspC [K02452]
- B1209_22360: type II secretion system protein GspF [K02455]
- B1209_22365: type II secretion system protein GspG [K02456]
- B1209_22370: type II secretion system protein GspH [K02457]
- B1209_22375: type II secretion system protein GspI [K02458]
- B1209_22380: type II secretion system protein GspJ [K02459]
- B1209_22385: pullulanase [K02460]
- B1209_22390: type II secretion system protein GspL [K02461]
- B1209_22395: general secretion pathway protein GspM [K02462]
- B1209_22355: type II secretion system protein GspE [K02454; EC 7.4.2.8]
- B1209_22405: prepilin peptidase [K02464; EC 3.4.23.43, 2.1.1.-]
- B1209_21380: protein-export membrane protein SecD [K03072]
- B1209_21375: protein-export membrane protein SecF [K03074]
- B1209_25745: preprotein translocase subunit SecE [K03073]
- B1209_02735: preprotein translocase subunit SecG [K03075]
- B1209_21385: preprotein translocase subunit YajC [K03210]
- B1209_26990: membrane protein insertase YidC [K03217]
- B1209_22670: preprotein translocase subunit SecA [K03070; EC 7.4.2.8]
- B1209_22675: SecA regulator SecM [K13301]
- B1209_01520: signal recognition particle-docking protein FtsY [K03110]
- B1209_00725: protein-export chaperone SecB [K03071]
- B1209_05900: signal recognition particle protein [K03106; EC 3.6.5.4]
- B1209_25885: Sec-independent protein translocase TatA [K03116]
- B1209_25880: sec-independent translocase [K03117]
- B1209_25875: twin arginine-targeting protein translocase TatC [K03118]
- tatE (B1209_19475): Sec-independent protein translocase TatE [K03425]
- B1209_12870: lytic transglycosylase [K03194]
- B1209_03130: Hcp1 family type VI secretion system effector [K11903]
- B1209_04265: hypothetical protein [K11903]
- B1209_06905: Hcp family T6SS protein CtsH1 [K11903]
- B1209_07710: Hcp family T6SS protein CtsH1 [K11903]
- B1209_22470: Hcp family T6SS protein CtsH1 [K11903]
- B1209_23550: Hcp1 family type VI secretion system effector [K11903]
- B1209_23940: Hcp family T6SS protein CtsH1 [K11903]
- B1209_06960: type VI secretion system-associated lipoprotein [K11906]
- B1209_06895: hypothetical protein [K11892]

The pathway described above: Bacterial secretion system - Klebsiella planticola
KEGG pathway rpln03070
Class: Environmental Information Processing > Membrane transport

Gram-negative bacteria secrete a wide range of proteins whose functions include biogenesis of organelles, such as pilli and flagella, nutrient acquisition, virulence, and efflux of drugs and other toxins. Six distinct secretion systems have been shown to mediate protein export through the inner and outer membranes of Gram-negative bacteria. These pathways are highly conserved throughout the Gram-negative bacterial species. In Gram-positive bacteria, secreted proteins are commonly translocated across the single membrane by the Sec pathway or the two-arginine (Tat) pathway.
